# Terpenoid backbone biosynthesis - Aliarcobacter trophiarum
KEGG pathway atp00900
Organism: Aliarcobacter trophiarum (Prokaryotes > Bacteria > Campylobacterota > Aliarcobacter)
Genes are placed on KEGG's reference pathway by orthology. The organism may not use every step.
Class: Metabolism > Metabolism of terpenoids and polyketides

Terpenoids, also known as isoprenoids, are a large class of natural products consisting of isoprene (C5) units. There are two biosynthetic pathways, the mevalonate pathway and the non-mevalonate pathway or the MEP/DOXP pathway, for the terpenoid building blocks: isopentenyl diphosphate (IPP) and dimethylallyl diphosphate (DMAPP). The action of prenyltransferases then generates higher-order building blocks: geranyl diphosphate (GPP), farsenyl diphosphate (FPP), and geranylgeranyl diphosphate (GGPP), which are the precursors of monoterpenoids (C10), sesquiterpenoids (C15), and diterpenoids (C20), respectively. Condensation of these building blocks gives rise to the precursors of sterols (C30) and carotenoids (C40). The MEP/DOXP pathway is absent in higher animals and fungi, but in green plants the MEP/DOXP and mevalonate pathways co-exist in separate cellular compartments. The MEP/DOXP pathway, operating in the plastids, is responsible for the formation of essential oil monoterpenes and linalyl acetate, some sesquiterpenes, diterpenes, and carotenoids and phytol. The mevalonate pathway, operating in the cytosol, gives rise to triterpenes, sterols, and most sesquiterpenes.

C5 isoprenoid biosynthesis, non-mevalonate pathway (module M00096, partly present):
Step 1: D-Glyceraldehyde 3-phosphate + Pyruvate <=> 1-Deoxy-D-xylulose 5-phosphate. Pyruvate + D-Glyceraldehyde 3-phosphate <=> 1-Deoxy-D-xylulose 5-phosphate + CO2 (R05636, EC 2.2.1.7). Catalysed by 1-deoxy-D-xylulose-5-phosphate synthase: dxs (ATR_0272).
Step 2: 1-Deoxy-D-xylulose 5-phosphate => 2-C-Methyl-D-erythritol 4-phosphate. 2-C-Methyl-D-erythritol 4-phosphate + NADP+ <=> 1-Deoxy-D-xylulose 5-phosphate + NADPH + H+ (R05688, EC 1.1.1.267). Catalysed by 1-deoxy-D-xylulose-5-phosphate reductoisomerase: dxr (ATR_0236).
Step 3: 2-C-Methyl-D-erythritol 4-phosphate => 4-(Cytidine 5'-diphospho)-2-C-methyl-D-erythritol. 2-C-Methyl-D-erythritol 4-phosphate + CTP <=> 4-(Cytidine 5'-diphospho)-2-C-methyl-D-erythritol + Diphosphate (R05633, EC 2.7.7.60). Catalysed by 2-C-methyl-D-erythritol 4-phosphate cytidylyltransferase / 2-C-methyl-D-erythritol 2,4-cyclodiphosphate synthase: ispDF (ATR_0143).
Step 4: 4-(Cytidine 5'-diphospho)-2-C-methyl-D-erythritol => 2-Phospho-4-(cytidine 5'-diphospho)-2-C-methyl-D-erythritol. 4-(Cytidine 5'-diphospho)-2-C-methyl-D-erythritol + ATP <=> 2-Phospho-4-(cytidine 5'-diphospho)-2-C-methyl-D-erythritol + ADP (R05634, EC 2.7.1.148). Catalysed by 4-diphosphocytidyl-2-C-methyl-D-erythritol kinase: ispE (ATR_0320).
Step 5: 2-Phospho-4-(cytidine 5'-diphospho)-2-C-methyl-D-erythritol => 2-C-Methyl-D-erythritol 2,4-cyclodiphosphate. 2-Phospho-4-(cytidine 5'-diphospho)-2-C-methyl-D-erythritol <=> 2-C-Methyl-D-erythritol 2,4-cyclodiphosphate + CMP (R05637, EC 4.6.1.12). Catalysed by 2-C-methyl-D-erythritol 4-phosphate cytidylyltransferase / 2-C-methyl-D-erythritol 2,4-cyclodiphosphate synthase: ispDF.
Step 6: 2-C-Methyl-D-erythritol 2,4-cyclodiphosphate => 1-Hydroxy-2-methyl-2-butenyl 4-diphosphate. 2-C-Methyl-D-erythritol 2,4-cyclodiphosphate + 2 Reduced ferredoxin <=> 1-Hydroxy-2-methyl-2-butenyl 4-diphosphate + H2O + 2 Oxidized ferredoxin (R08689, EC 1.17.7.1). Catalysed by (E)-4-hydroxy-3-methylbut-2-enyl-diphosphate synthase: ispG (ATR_1362). Alternatively: 1-Hydroxy-2-methyl-2-butenyl 4-diphosphate + H2O + Oxidized flavodoxin <=> 2-C-Methyl-D-erythritol 2,4-cyclodiphosphate + Reduced flavodoxin (R10859, EC 1.17.7.3). Catalysed by (E)-4-hydroxy-3-methylbut-2-enyl-diphosphate synthase: ispG.
Step 7: 1-Hydroxy-2-methyl-2-butenyl 4-diphosphate => Isopentenyl diphosphate. 1-Hydroxy-2-methyl-2-butenyl 4-diphosphate + 2 Reduced ferredoxin + 2 H+ <=> Isopentenyl diphosphate + 2 Oxidized ferredoxin + H2O (R05884, EC 1.17.7.4). Catalysed by 4-hydroxy-3-methylbut-2-en-1-yl diphosphate reductase: ispH (ATR_1748).
Step 8: Isopentenyl diphosphate <=> Dimethylallyl diphosphate. Reaction R01123. No gene is listed for this step.

C10-C20 isoprenoid biosynthesis, bacteria (module M00364, partly present):
Step 1: Dimethylallyl diphosphate + Isopentenyl diphosphate => Geranyl diphosphate. Dimethylallyl diphosphate + Isopentenyl diphosphate <=> Diphosphate + Geranyl diphosphate (R01658, EC 2.5.1.1). Catalysed by geranylgeranyl diphosphate synthase, type II: ispA (ATR_1398).
Step 2: Geranyl diphosphate + Isopentenyl diphosphate => trans,trans-Farnesyl diphosphate. Geranyl diphosphate + Isopentenyl diphosphate <=> Diphosphate + trans,trans-Farnesyl diphosphate (R02003, EC 2.5.1.10). Catalysed by geranylgeranyl diphosphate synthase, type II: ispA.
Step 3: trans,trans-Farnesyl diphosphate + Isopentenyl diphosphate => Geranylgeranyl diphosphate. trans,trans-Farnesyl diphosphate + Isopentenyl diphosphate <=> Diphosphate + Geranylgeranyl diphosphate (R02061, EC 2.5.1.29). Catalysed by geranylgeranyl diphosphate synthase, type II: ispA.

Further reactions:
- trans-Anhydromevalonate 5-phosphate => Isopentenyl phosphate. trans-Anhydromevalonate 5-phosphate <=> Isopentenyl phosphate + CO2 (R12895, EC 4.1.1.126). Catalysed by flavin prenyltransferase: ubiX (ATR_1336).
- 1-Hydroxy-2-methyl-2-butenyl 4-diphosphate => Dimethylallyl diphosphate. Dimethylallyl diphosphate + 2 Oxidized ferredoxin + H2O <=> 1-Hydroxy-2-methyl-2-butenyl 4-diphosphate + 2 Reduced ferredoxin + 2 H+ (R08210, EC 1.17.7.4). Catalysed by 4-hydroxy-3-methylbut-2-en-1-yl diphosphate reductase: ispH.
- trans,trans-Farnesyl diphosphate => di-trans,poly-cis-Undecaprenyl diphosphate. trans,trans-Farnesyl diphosphate + 8 Isopentenyl diphosphate <=> di-trans,poly-cis-Undecaprenyl diphosphate + 8 Diphosphate (R06447, EC 2.5.1.31). Catalysed by undecaprenyl diphosphate synthase: ispU (ATR_1801).
- trans,trans-Farnesyl diphosphate => all-trans-Octaprenyl diphosphate. trans,trans-Farnesyl diphosphate + 5 Isopentenyl diphosphate <=> all-trans-Octaprenyl diphosphate + 5 Diphosphate (R09248, EC 2.5.1.90). Catalysed by octaprenyl-diphosphate synthase: ispB (ATR_1601).
